Organism: Secale cereale
Source: MapMan bin assignment (PLAZA 5.0)

Genes assigned to this bin (43):
GWHGASIY009151, GWHGASIY017175, GWHGASIY012673, GWHGASIY040239, GWHGASIY029799, GWHGASIY013919, GWHGASIY038665, GWHGASIY022297, GWHGASIY011725, GWHGASIY021149, GWHGASIY023190, GWHGASIY028379, GWHGASIY025817, GWHGASIY015655, GWHGASIY032846, GWHGASIY016717, GWHGASIY042039, GWHGASIY010034, GWHGASIY037381, GWHGASIY000959, GWHGASIY011721, GWHGASIY031205, GWHGASIY004654, GWHGASIY042992, GWHGASIY015651,
GWHGASIY008780, GWHGASIY039400, GWHGASIY013885, GWHGASIY041742, GWHGASIY039186, GWHGASIY028377, GWHGASIY019986, GWHGASIY037384, GWHGASIY043642, GWHGASIY023189, GWHGASIY001388, GWHGASIY038602, GWHGASIY031349, GWHGASIY001011, GWHGASIY009426, GWHGASIY031645, GWHGASIY015923, GWHGASIY035544

MapMan bin: Solute transport > primary active transport > ABC superfamily > ABC1 family > subfamily ABCB transporter
Identifier: 24.1.3.1.1
Parent bin: Solute transport > primary active transport > ABC superfamily > ABC1 family
